A KEGG organism pathway
Organism: Chryseobacterium gallinarum (Prokaryotes > Bacteria > Bacteroidota > Chryseobacterium)
The steps and any description are KEGG's general ones. This genome's genes are matched to them by orthology.

[Reactions]
2-Oxo-3-hydroxy-4-phosphobutanoate <=> O-Phospho-4-hydroxy-L-threonine. O-Phospho-4-hydroxy-L-threonine + 2-Oxoglutarate <=> 2-Oxo-3-hydroxy-4-phosphobutanoate + L-Glutamate (R05085, EC 2.6.1.52). Catalysed by phosphoserine aminotransferase: OK18_16625.
3-Amino-2-oxopropyl phosphate => Pyridoxine phosphate. 3-Amino-2-oxopropyl phosphate + 1-Deoxy-D-xylulose 5-phosphate <=> Pyridoxine phosphate + Orthophosphate + 2 H2O (R05838, EC 2.6.99.2). Catalysed by pyridoxine 5-phosphate synthase: OK18_01355.
Pyridoxine phosphate => Pyridoxal phosphate. Pyridoxine phosphate + Oxygen <=> Hydrogen peroxide + Pyridoxal phosphate (R00278, EC 1.4.3.5). Catalysed by pyridoxamine 5'-phosphate oxidase: OK18_02960.
O-Phospho-4-hydroxy-L-threonine => 4-Hydroxy-L-threonine. O-Phospho-4-hydroxy-L-threonine + H2O <=> 4-Hydroxy-L-threonine + Orthophosphate (R05086, EC 4.2.3.1). Catalysed by threonine synthase: OK18_03560.
Pyridoxine <=> Pyridoxal. Pyridoxine + Oxygen <=> Pyridoxal + Hydrogen peroxide (R01711, EC 1.4.3.5). Catalysed by pyridoxamine 5'-phosphate oxidase: OK18_02960.
Pyridoxamine phosphate => Pyridoxal phosphate. Pyridoxamine phosphate + H2O + Oxygen <=> Pyridoxal phosphate + Ammonia + Hydrogen peroxide (R00277, EC 1.4.3.5). Catalysed by pyridoxamine 5'-phosphate oxidase: OK18_02960.
Pyridoxamine <=> Pyridoxal. Pyridoxamine + H2O + Oxygen <=> Pyridoxal + Ammonia + Hydrogen peroxide (R01710, EC 1.4.3.5). Catalysed by pyridoxamine 5'-phosphate oxidase: OK18_02960.

Name of this pathway: Vitamin B6 metabolism - Chryseobacterium gallinarum
KEGG pathway cgn00750
Class: Metabolism > Metabolism of cofactors and vitamins
